Spermidine biosynthesis in Pseudomonas kribbensis

Class: Amine and polyamine biosynthesis. Proteins placed by automatic annotation (unreviewed entries).

Sub-pathway: spermidine from putrescine
Step 1 of 1: spermidine synthase (EC 2.5.1.16). Genes: speE (DLD99_09495, A0A345RN29)
  S-adenosyl 3-(methylsulfanyl)propylamine + putrescine = S-methyl-5'-thioadenosine + spermidine + H(+) [RHEA:12721]
